# orange1.1g047334m.g targets (part 2 of 2)

Organism: Citrus sinensis
Source: PlantRegMap
Method: promoter scan with the factor's binding motif, no further support

Genes with the motif in their promoter, continued:
orange1.1g033119m.g, orange1.1g033189m.g, orange1.1g033214m.g, orange1.1g033262m.g, orange1.1g033267m.g, orange1.1g033472m.g, orange1.1g033517m.g, orange1.1g033563m.g, orange1.1g033574m.g, orange1.1g033649m.g, orange1.1g033663m.g, orange1.1g033698m.g, orange1.1g033715m.g, orange1.1g033730m.g, orange1.1g033759m.g, orange1.1g033799m.g, orange1.1g033842m.g, orange1.1g033872m.g, orange1.1g033903m.g, orange1.1g033936m.g, orange1.1g033949m.g, orange1.1g033963m.g, orange1.1g033980m.g, orange1.1g033992m.g, orange1.1g034002m.g,
orange1.1g034010m.g, orange1.1g034019m.g, orange1.1g034047m.g, orange1.1g034082m.g, orange1.1g034107m.g, orange1.1g034108m.g, orange1.1g034143m.g, orange1.1g034153m.g, orange1.1g034171m.g, orange1.1g034223m.g, orange1.1g034254m.g, orange1.1g034261m.g, orange1.1g034280m.g, orange1.1g034283m.g, orange1.1g034351m.g, orange1.1g034356m.g, orange1.1g034379m.g, orange1.1g034387m.g, orange1.1g034429m.g, orange1.1g034431m.g, orange1.1g034448m.g, orange1.1g034471m.g, orange1.1g034500m.g, orange1.1g034524m.g, orange1.1g034529m.g,
orange1.1g034615m.g, orange1.1g034647m.g, orange1.1g034663m.g, orange1.1g034695m.g, orange1.1g034711m.g, orange1.1g034766m.g, orange1.1g034792m.g, orange1.1g034796m.g, orange1.1g034808m.g, orange1.1g034824m.g, orange1.1g034905m.g, orange1.1g034944m.g, orange1.1g034959m.g, orange1.1g035032m.g, orange1.1g035081m.g, orange1.1g035138m.g, orange1.1g035153m.g, orange1.1g035163m.g, orange1.1g035165m.g, orange1.1g035190m.g, orange1.1g035249m.g, orange1.1g035262m.g, orange1.1g035291m.g, orange1.1g035296m.g, orange1.1g035342m.g,
orange1.1g035368m.g, orange1.1g035372m.g, orange1.1g035399m.g, orange1.1g035435m.g, orange1.1g035443m.g, orange1.1g035453m.g, orange1.1g035474m.g, orange1.1g035489m.g, orange1.1g035536m.g, orange1.1g035544m.g, orange1.1g035609m.g, orange1.1g035656m.g, orange1.1g035667m.g, orange1.1g035695m.g, orange1.1g035702m.g, orange1.1g035703m.g, orange1.1g035706m.g, orange1.1g035714m.g, orange1.1g035720m.g, orange1.1g035778m.g, orange1.1g035779m.g, orange1.1g035781m.g, orange1.1g035802m.g, orange1.1g035814m.g, orange1.1g035837m.g,
orange1.1g035854m.g, orange1.1g035861m.g, orange1.1g035867m.g, orange1.1g035871m.g, orange1.1g035883m.g, orange1.1g035905m.g, orange1.1g035918m.g, orange1.1g035932m.g, orange1.1g035964m.g, orange1.1g035993m.g, orange1.1g036003m.g, orange1.1g036005m.g, orange1.1g036028m.g, orange1.1g036030m.g, orange1.1g036031m.g, orange1.1g036039m.g, orange1.1g036042m.g, orange1.1g036046m.g, orange1.1g036055m.g, orange1.1g036063m.g, orange1.1g036072m.g, orange1.1g036098m.g, orange1.1g036178m.g, orange1.1g036179m.g, orange1.1g036182m.g,
orange1.1g036219m.g, orange1.1g036230m.g, orange1.1g036245m.g, orange1.1g036246m.g, orange1.1g036283m.g, orange1.1g036378m.g, orange1.1g036382m.g, orange1.1g036407m.g, orange1.1g036416m.g, orange1.1g036421m.g, orange1.1g036462m.g, orange1.1g036500m.g, orange1.1g036534m.g, orange1.1g036554m.g, orange1.1g036556m.g, orange1.1g036568m.g, orange1.1g036632m.g, orange1.1g036640m.g, orange1.1g036666m.g, orange1.1g036673m.g, orange1.1g036675m.g, orange1.1g036686m.g, orange1.1g036712m.g, orange1.1g036714m.g, orange1.1g036739m.g,
orange1.1g036757m.g, orange1.1g036758m.g, orange1.1g036760m.g, orange1.1g036770m.g, orange1.1g036781m.g, orange1.1g036789m.g, orange1.1g036791m.g, orange1.1g036829m.g, orange1.1g036837m.g, orange1.1g036882m.g, orange1.1g036884m.g, orange1.1g036921m.g, orange1.1g036934m.g, orange1.1g036954m.g, orange1.1g036981m.g, orange1.1g037017m.g, orange1.1g037020m.g, orange1.1g037068m.g, orange1.1g037081m.g, orange1.1g037119m.g, orange1.1g037120m.g, orange1.1g037151m.g, orange1.1g037152m.g, orange1.1g037192m.g, orange1.1g037193m.g,
orange1.1g037206m.g, orange1.1g037238m.g, orange1.1g037255m.g, orange1.1g037256m.g, orange1.1g037272m.g, orange1.1g037277m.g, orange1.1g037279m.g, orange1.1g037288m.g, orange1.1g037290m.g, orange1.1g037312m.g, orange1.1g037318m.g, orange1.1g037367m.g, orange1.1g037380m.g, orange1.1g037392m.g, orange1.1g037403m.g, orange1.1g037421m.g, orange1.1g037428m.g, orange1.1g037436m.g, orange1.1g037437m.g, orange1.1g037444m.g, orange1.1g037451m.g, orange1.1g037458m.g, orange1.1g037470m.g, orange1.1g037504m.g, orange1.1g037515m.g,
orange1.1g037528m.g, orange1.1g037554m.g, orange1.1g037583m.g, orange1.1g037626m.g, orange1.1g037629m.g, orange1.1g037644m.g, orange1.1g037673m.g, orange1.1g037749m.g, orange1.1g037758m.g, orange1.1g037798m.g, orange1.1g037811m.g, orange1.1g037836m.g, orange1.1g037842m.g, orange1.1g037847m.g, orange1.1g037850m.g, orange1.1g037890m.g, orange1.1g037895m.g, orange1.1g037899m.g, orange1.1g037909m.g, orange1.1g037952m.g, orange1.1g037955m.g, orange1.1g037974m.g, orange1.1g037990m.g, orange1.1g038008m.g, orange1.1g038032m.g,
orange1.1g038042m.g, orange1.1g038048m.g, orange1.1g038049m.g, orange1.1g038056m.g, orange1.1g038062m.g, orange1.1g038071m.g, orange1.1g038076m.g, orange1.1g038087m.g, orange1.1g038124m.g, orange1.1g038133m.g, orange1.1g038159m.g, orange1.1g038160m.g, orange1.1g038180m.g, orange1.1g038182m.g, orange1.1g038229m.g, orange1.1g038235m.g, orange1.1g038246m.g, orange1.1g038247m.g, orange1.1g038250m.g, orange1.1g038258m.g, orange1.1g038285m.g, orange1.1g038288m.g, orange1.1g038301m.g, orange1.1g038309m.g, orange1.1g038325m.g,
orange1.1g038342m.g, orange1.1g038352m.g, orange1.1g038360m.g, orange1.1g038362m.g, orange1.1g038397m.g, orange1.1g038405m.g, orange1.1g038408m.g, orange1.1g038417m.g, orange1.1g038433m.g, orange1.1g038434m.g, orange1.1g038436m.g, orange1.1g038565m.g, orange1.1g038611m.g, orange1.1g038640m.g, orange1.1g038643m.g, orange1.1g038659m.g, orange1.1g038661m.g, orange1.1g038665m.g, orange1.1g038669m.g, orange1.1g038672m.g, orange1.1g038678m.g, orange1.1g038708m.g, orange1.1g038709m.g, orange1.1g038710m.g, orange1.1g038715m.g,
orange1.1g038730m.g, orange1.1g038774m.g, orange1.1g038785m.g, orange1.1g038796m.g, orange1.1g038803m.g, orange1.1g038826m.g, orange1.1g038852m.g, orange1.1g038870m.g, orange1.1g038874m.g, orange1.1g038887m.g, orange1.1g038899m.g, orange1.1g038942m.g, orange1.1g038944m.g, orange1.1g038956m.g, orange1.1g038972m.g, orange1.1g038973m.g, orange1.1g039013m.g, orange1.1g039031m.g, orange1.1g039045m.g, orange1.1g039064m.g, orange1.1g039100m.g, orange1.1g039104m.g, orange1.1g039107m.g, orange1.1g039114m.g, orange1.1g039118m.g,
orange1.1g039143m.g, orange1.1g039165m.g, orange1.1g039185m.g, orange1.1g039200m.g, orange1.1g039221m.g, orange1.1g039230m.g, orange1.1g039234m.g, orange1.1g039237m.g, orange1.1g039253m.g, orange1.1g039274m.g, orange1.1g039295m.g, orange1.1g039331m.g, orange1.1g039398m.g, orange1.1g039409m.g, orange1.1g039458m.g, orange1.1g039461m.g, orange1.1g039484m.g, orange1.1g039487m.g, orange1.1g039493m.g, orange1.1g039498m.g, orange1.1g039511m.g, orange1.1g039534m.g, orange1.1g039575m.g, orange1.1g039577m.g, orange1.1g039581m.g,
orange1.1g039604m.g, orange1.1g039608m.g, orange1.1g039627m.g, orange1.1g039631m.g, orange1.1g039674m.g, orange1.1g039703m.g, orange1.1g039708m.g, orange1.1g039779m.g, orange1.1g039790m.g, orange1.1g039791m.g, orange1.1g039842m.g, orange1.1g039885m.g, orange1.1g039905m.g, orange1.1g039925m.g, orange1.1g039930m.g, orange1.1g039955m.g, orange1.1g039966m.g, orange1.1g039969m.g, orange1.1g039990m.g, orange1.1g040015m.g, orange1.1g040039m.g, orange1.1g040048m.g, orange1.1g040067m.g, orange1.1g040070m.g, orange1.1g040143m.g,
orange1.1g040147m.g, orange1.1g040173m.g, orange1.1g040175m.g, orange1.1g040188m.g, orange1.1g040200m.g, orange1.1g040221m.g, orange1.1g040255m.g, orange1.1g040287m.g, orange1.1g040293m.g, orange1.1g040308m.g, orange1.1g040319m.g, orange1.1g040324m.g, orange1.1g040357m.g, orange1.1g040363m.g, orange1.1g040390m.g, orange1.1g040393m.g, orange1.1g040453m.g, orange1.1g040454m.g, orange1.1g040456m.g, orange1.1g040480m.g, orange1.1g040494m.g, orange1.1g040530m.g, orange1.1g040569m.g, orange1.1g040572m.g, orange1.1g040599m.g,
orange1.1g040615m.g, orange1.1g040626m.g, orange1.1g040660m.g, orange1.1g040666m.g, orange1.1g040681m.g, orange1.1g040691m.g, orange1.1g040697m.g, orange1.1g040718m.g, orange1.1g040726m.g, orange1.1g040728m.g, orange1.1g040744m.g, orange1.1g040756m.g, orange1.1g040775m.g, orange1.1g040777m.g, orange1.1g040790m.g, orange1.1g040810m.g, orange1.1g040823m.g, orange1.1g040832m.g, orange1.1g040851m.g, orange1.1g040900m.g, orange1.1g040915m.g, orange1.1g040917m.g, orange1.1g040930m.g, orange1.1g040934m.g, orange1.1g040941m.g,
orange1.1g040945m.g, orange1.1g040989m.g, orange1.1g040996m.g, orange1.1g041014m.g, orange1.1g041038m.g, orange1.1g041043m.g, orange1.1g041057m.g, orange1.1g041108m.g, orange1.1g041188m.g, orange1.1g041189m.g, orange1.1g041237m.g, orange1.1g041269m.g, orange1.1g041279m.g, orange1.1g041282m.g, orange1.1g041302m.g, orange1.1g041308m.g, orange1.1g041329m.g, orange1.1g041331m.g, orange1.1g041347m.g, orange1.1g041349m.g, orange1.1g041370m.g, orange1.1g041385m.g, orange1.1g041404m.g, orange1.1g041417m.g, orange1.1g041504m.g,
orange1.1g041511m.g, orange1.1g041516m.g, orange1.1g041547m.g, orange1.1g041564m.g, orange1.1g041580m.g, orange1.1g041589m.g, orange1.1g041599m.g, orange1.1g041607m.g, orange1.1g041637m.g, orange1.1g041667m.g, orange1.1g041703m.g, orange1.1g041707m.g, orange1.1g041714m.g, orange1.1g041720m.g, orange1.1g041722m.g, orange1.1g041724m.g, orange1.1g041755m.g, orange1.1g041828m.g, orange1.1g041839m.g, orange1.1g041904m.g, orange1.1g041913m.g, orange1.1g041914m.g, orange1.1g041922m.g, orange1.1g041937m.g, orange1.1g041946m.g,
orange1.1g041969m.g, orange1.1g041999m.g, orange1.1g042018m.g, orange1.1g042021m.g, orange1.1g042041m.g, orange1.1g042043m.g, orange1.1g042069m.g, orange1.1g042071m.g, orange1.1g042074m.g, orange1.1g042083m.g, orange1.1g042116m.g, orange1.1g042138m.g, orange1.1g042145m.g, orange1.1g042146m.g, orange1.1g042149m.g, orange1.1g042174m.g, orange1.1g042215m.g, orange1.1g042246m.g, orange1.1g042250m.g, orange1.1g042267m.g, orange1.1g042321m.g, orange1.1g042324m.g, orange1.1g042333m.g, orange1.1g042351m.g, orange1.1g042376m.g,
orange1.1g042377m.g, orange1.1g042398m.g, orange1.1g042406m.g, orange1.1g042420m.g, orange1.1g042447m.g, orange1.1g042457m.g, orange1.1g042490m.g, orange1.1g042492m.g, orange1.1g042539m.g, orange1.1g042544m.g, orange1.1g042565m.g, orange1.1g042574m.g, orange1.1g042625m.g, orange1.1g042640m.g, orange1.1g042694m.g, orange1.1g042695m.g, orange1.1g042703m.g, orange1.1g042709m.g, orange1.1g042742m.g, orange1.1g042755m.g, orange1.1g042756m.g, orange1.1g042773m.g, orange1.1g042792m.g, orange1.1g042803m.g, orange1.1g042844m.g,
orange1.1g042855m.g, orange1.1g042883m.g, orange1.1g042911m.g, orange1.1g042926m.g, orange1.1g042947m.g, orange1.1g042957m.g, orange1.1g042997m.g, orange1.1g042999m.g, orange1.1g043021m.g, orange1.1g043032m.g, orange1.1g043047m.g, orange1.1g043049m.g, orange1.1g043053m.g, orange1.1g043078m.g, orange1.1g043086m.g, orange1.1g043114m.g, orange1.1g043122m.g, orange1.1g043131m.g, orange1.1g043147m.g, orange1.1g043150m.g, orange1.1g043163m.g, orange1.1g043170m.g, orange1.1g043177m.g, orange1.1g043197m.g, orange1.1g043230m.g,
orange1.1g043262m.g, orange1.1g043278m.g, orange1.1g043302m.g, orange1.1g043323m.g, orange1.1g043332m.g, orange1.1g043341m.g, orange1.1g043344m.g, orange1.1g043360m.g, orange1.1g043366m.g, orange1.1g043392m.g, orange1.1g043418m.g, orange1.1g043423m.g, orange1.1g043430m.g, orange1.1g043446m.g, orange1.1g043470m.g, orange1.1g043477m.g, orange1.1g043490m.g, orange1.1g043492m.g, orange1.1g043511m.g, orange1.1g043514m.g, orange1.1g043529m.g, orange1.1g043543m.g, orange1.1g043551m.g, orange1.1g043554m.g, orange1.1g043568m.g,
orange1.1g043647m.g, orange1.1g043707m.g, orange1.1g043719m.g, orange1.1g043736m.g, orange1.1g043756m.g, orange1.1g043792m.g, orange1.1g043807m.g, orange1.1g043847m.g, orange1.1g043860m.g, orange1.1g043867m.g, orange1.1g043890m.g, orange1.1g043914m.g, orange1.1g043927m.g, orange1.1g043968m.g, orange1.1g043995m.g, orange1.1g044010m.g, orange1.1g044023m.g, orange1.1g044025m.g, orange1.1g044040m.g, orange1.1g044041m.g, orange1.1g044057m.g, orange1.1g044066m.g, orange1.1g044070m.g, orange1.1g044212m.g, orange1.1g044239m.g,
orange1.1g044248m.g, orange1.1g044274m.g, orange1.1g044292m.g, orange1.1g044301m.g, orange1.1g044311m.g, orange1.1g044318m.g, orange1.1g044324m.g, orange1.1g044337m.g, orange1.1g044343m.g, orange1.1g044367m.g, orange1.1g044376m.g, orange1.1g044405m.g, orange1.1g044409m.g, orange1.1g044417m.g, orange1.1g044463m.g, orange1.1g044471m.g, orange1.1g044473m.g, orange1.1g044480m.g, orange1.1g044501m.g, orange1.1g044504m.g, orange1.1g044508m.g, orange1.1g044528m.g, orange1.1g044567m.g, orange1.1g044568m.g, orange1.1g044575m.g,
orange1.1g044582m.g, orange1.1g044593m.g, orange1.1g044617m.g, orange1.1g044627m.g, orange1.1g044636m.g, orange1.1g044645m.g, orange1.1g044670m.g, orange1.1g044684m.g, orange1.1g044696m.g, orange1.1g044704m.g, orange1.1g044720m.g, orange1.1g044730m.g, orange1.1g044738m.g, orange1.1g044762m.g, orange1.1g044767m.g, orange1.1g044780m.g, orange1.1g044805m.g, orange1.1g044808m.g, orange1.1g044813m.g, orange1.1g044832m.g, orange1.1g044892m.g, orange1.1g044921m.g, orange1.1g044926m.g, orange1.1g044941m.g, orange1.1g044963m.g,
orange1.1g044973m.g, orange1.1g044978m.g, orange1.1g044984m.g, orange1.1g045000m.g, orange1.1g045002m.g, orange1.1g045010m.g, orange1.1g045014m.g, orange1.1g045021m.g, orange1.1g045050m.g, orange1.1g045063m.g, orange1.1g045110m.g, orange1.1g045148m.g, orange1.1g045151m.g, orange1.1g045213m.g, orange1.1g045222m.g, orange1.1g045255m.g, orange1.1g045256m.g, orange1.1g045265m.g, orange1.1g045279m.g, orange1.1g045288m.g, orange1.1g045297m.g, orange1.1g045306m.g, orange1.1g045315m.g, orange1.1g045319m.g, orange1.1g045324m.g,
orange1.1g045335m.g, orange1.1g045355m.g, orange1.1g045382m.g, orange1.1g045383m.g, orange1.1g045388m.g, orange1.1g045399m.g, orange1.1g045407m.g, orange1.1g045475m.g, orange1.1g045480m.g, orange1.1g045485m.g, orange1.1g045489m.g, orange1.1g045527m.g, orange1.1g045562m.g, orange1.1g045574m.g, orange1.1g045584m.g, orange1.1g045589m.g, orange1.1g045599m.g, orange1.1g045610m.g, orange1.1g045650m.g, orange1.1g045654m.g, orange1.1g045656m.g, orange1.1g045671m.g, orange1.1g045684m.g, orange1.1g045711m.g, orange1.1g045731m.g,
orange1.1g045761m.g, orange1.1g045762m.g, orange1.1g045783m.g, orange1.1g045784m.g, orange1.1g045793m.g, orange1.1g045794m.g, orange1.1g045799m.g, orange1.1g045827m.g, orange1.1g045828m.g, orange1.1g045830m.g, orange1.1g045836m.g, orange1.1g045840m.g, orange1.1g045871m.g, orange1.1g045892m.g, orange1.1g045910m.g, orange1.1g045921m.g, orange1.1g045926m.g, orange1.1g045930m.g, orange1.1g045942m.g, orange1.1g046001m.g, orange1.1g046006m.g, orange1.1g046008m.g, orange1.1g046011m.g, orange1.1g046013m.g, orange1.1g046037m.g,
orange1.1g046084m.g, orange1.1g046091m.g, orange1.1g046095m.g, orange1.1g046097m.g, orange1.1g046132m.g, orange1.1g046141m.g, orange1.1g046189m.g, orange1.1g046200m.g, orange1.1g046204m.g, orange1.1g046216m.g, orange1.1g046217m.g, orange1.1g046219m.g, orange1.1g046238m.g, orange1.1g046263m.g, orange1.1g046287m.g, orange1.1g046347m.g, orange1.1g046359m.g, orange1.1g046370m.g, orange1.1g046379m.g, orange1.1g046387m.g, orange1.1g046392m.g, orange1.1g046414m.g, orange1.1g046416m.g, orange1.1g046417m.g, orange1.1g046441m.g,
orange1.1g046442m.g, orange1.1g046451m.g, orange1.1g046460m.g, orange1.1g046463m.g, orange1.1g046502m.g, orange1.1g046515m.g, orange1.1g046517m.g, orange1.1g046524m.g, orange1.1g046545m.g, orange1.1g046548m.g, orange1.1g046558m.g, orange1.1g046567m.g, orange1.1g046586m.g, orange1.1g046592m.g, orange1.1g046598m.g, orange1.1g046606m.g, orange1.1g046616m.g, orange1.1g046631m.g, orange1.1g046633m.g, orange1.1g046653m.g, orange1.1g046654m.g, orange1.1g046660m.g, orange1.1g046662m.g, orange1.1g046676m.g, orange1.1g046691m.g,
orange1.1g046700m.g, orange1.1g046709m.g, orange1.1g046721m.g, orange1.1g046736m.g, orange1.1g046746m.g, orange1.1g046773m.g, orange1.1g046777m.g, orange1.1g046783m.g, orange1.1g046797m.g, orange1.1g046813m.g, orange1.1g046827m.g, orange1.1g046833m.g, orange1.1g046836m.g, orange1.1g046843m.g, orange1.1g046864m.g, orange1.1g046867m.g, orange1.1g046871m.g, orange1.1g046882m.g, orange1.1g046893m.g, orange1.1g046928m.g, orange1.1g046939m.g, orange1.1g046969m.g, orange1.1g046997m.g, orange1.1g047012m.g, orange1.1g047014m.g,
orange1.1g047055m.g, orange1.1g047072m.g, orange1.1g047083m.g, orange1.1g047123m.g, orange1.1g047127m.g, orange1.1g047144m.g, orange1.1g047150m.g, orange1.1g047168m.g, orange1.1g047180m.g, orange1.1g047194m.g, orange1.1g047219m.g, orange1.1g047222m.g, orange1.1g047241m.g, orange1.1g047261m.g, orange1.1g047277m.g, orange1.1g047293m.g, orange1.1g047294m.g, orange1.1g047297m.g, orange1.1g047363m.g, orange1.1g047368m.g, orange1.1g047369m.g, orange1.1g047388m.g, orange1.1g047404m.g, orange1.1g047408m.g, orange1.1g047450m.g,
orange1.1g047474m.g, orange1.1g047530m.g, orange1.1g047538m.g, orange1.1g047567m.g, orange1.1g047569m.g, orange1.1g047572m.g, orange1.1g047600m.g, orange1.1g047608m.g, orange1.1g047610m.g, orange1.1g047658m.g, orange1.1g047677m.g, orange1.1g047684m.g, orange1.1g047700m.g, orange1.1g047703m.g, orange1.1g047734m.g, orange1.1g047739m.g, orange1.1g047760m.g, orange1.1g047764m.g, orange1.1g047765m.g, orange1.1g047790m.g, orange1.1g047809m.g, orange1.1g047816m.g, orange1.1g047819m.g, orange1.1g047905m.g, orange1.1g047918m.g,
orange1.1g047938m.g, orange1.1g047953m.g, orange1.1g047980m.g, orange1.1g047989m.g, orange1.1g048035m.g, orange1.1g048048m.g, orange1.1g048050m.g, orange1.1g048058m.g, orange1.1g048070m.g, orange1.1g048098m.g, orange1.1g048107m.g, orange1.1g048113m.g, orange1.1g048137m.g, orange1.1g048172m.g, orange1.1g048188m.g, orange1.1g048199m.g, orange1.1g048244m.g, orange1.1g048246m.g, orange1.1g048257m.g, orange1.1g048302m.g, orange1.1g048314m.g, orange1.1g048317m.g, orange1.1g048346m.g, orange1.1g048355m.g, orange1.1g048358m.g,
orange1.1g048382m.g, orange1.1g048384m.g, orange1.1g048391m.g, orange1.1g048400m.g, orange1.1g048404m.g, orange1.1g048425m.g, orange1.1g048426m.g, orange1.1g048444m.g, orange1.1g048452m.g, orange1.1g048476m.g, orange1.1g048490m.g, orange1.1g048504m.g, orange1.1g048529m.g, orange1.1g048544m.g, orange1.1g048552m.g, orange1.1g048557m.g, orange1.1g048564m.g, orange1.1g048574m.g, orange1.1g048599m.g, orange1.1g048600m.g, orange1.1g048642m.g, orange1.1g048646m.g, orange1.1g048674m.g, orange1.1g048725m.g, orange1.1g048728m.g,
orange1.1g048735m.g, orange1.1g048745m.g, orange1.1g048794m.g, orange1.1g048807m.g, orange1.1g048823m.g
